Pathway: Propanoate metabolism - Clostridium neonatale
KEGG pathway cnn00640
Organism: Clostridium neonatale (Prokaryotes > Bacteria > Clostridia > Clostridium)
Derived from the reference map by orthology, which does not show that the pathway is active here.
Class: Metabolism > Carbohydrate metabolism

Reactions
* Propanoyl-CoA <=> Propenoyl-CoA. Electron-transferring flavoprotein + Propanoyl-CoA <=> Reduced electron-transferring flavoprotein + Propenoyl-CoA (R04432, EC 1.3.8.1). Catalysed by butyryl-CoA dehydrogenase: bcd (CNEO_0435).
* Oxaloacetate + Propanoyl-CoA <=> 2-Methylcitrate. 2-Methylcitrate + CoA <=> Propanoyl-CoA + Oxaloacetate + H2O (R00931, EC 2.3.3.5). Catalysed by 2-methylcitrate synthase: CNEO_1303.
* Propanoyl phosphate <=> Propanoyl-CoA. Propanoyl-CoA + Orthophosphate <=> Propanoyl phosphate + CoA (R00921, EC 2.3.1.8). Catalysed by phosphate acetyltransferase: pta (CNEO_3361); putative phosphotransacetylase: eutD (CNEO_2838).
* 2-Oxobutanoate <=> Propanoyl-CoA. 2-Oxobutanoate + CoA <=> Propanoyl-CoA + Formate (R06987, EC 2.3.1.54). Catalysed by formate C-acetyltransferase: pfl (CNEO_3527).
* Propanoate <=> Propanoyl-CoA. Acetyl-CoA + Propanoate <=> Acetate + Propanoyl-CoA (R00928, EC 2.8.3.1). Catalysed by propionate CoA-transferase: CNEO_1656.
* Propanoate <=> Propanoyl phosphate. ATP + Propanoate <=> ADP + Propanoyl phosphate (R01353, EC 2.7.2.1). Catalysed by acetate kinase: ackA (CNEO_3360).
* beta-Alanine <=> 3-Oxopropanoate. beta-Alanine + 2-Oxoglutarate <=> 3-Oxopropanoate + L-Glutamate (R00908, EC 2.6.1.120, 2.6.1.19). Catalysed by 4-aminobutyrate aminotransferase / (S)-3-amino-2-methylpropionate transaminase / 5-aminovalerate transaminase: gabT (CNEO_2049); beta-alanine---2-oxoglutarate transaminase: CNEO_3061.
* Acetyl-CoA => Malonyl-CoA. ATP + Acetyl-CoA + HCO3- <=> ADP + Orthophosphate + Malonyl-CoA (R00742, EC 6.4.1.2). Catalysed by acetyl-CoA carboxylase, biotin carboxylase subunit: accC (CNEO_1220), accC (CNEO_3449); acetyl-CoA carboxylase carboxyl transferase subunit alpha: accA (CNEO_3447); acetyl-CoA carboxylase carboxyl transferase subunit beta: accD (CNEO_3448); acetyl-CoA carboxylase biotin carboxyl carrier protein: accB (CNEO_1219), accB (CNEO_3451).
* 2-Hydroxybutanoic acid <=> 2-Oxobutanoate. 2-Hydroxybutanoic acid + NAD+ <=> 2-Oxobutanoate + NADH + H+ (R01000, EC 1.1.1.27). Catalysed by L-lactate dehydrogenase: ldh (CNEO_2377), ldh (CNEO_2502), ldh (CNEO_3523), ldh (CNEO_3977).
* Glycerone phosphate => Methylglyoxal. Glycerone phosphate <=> Methylglyoxal + Orthophosphate (R01016, EC 4.2.3.3). Catalysed by methylglyoxal synthase: mgsA (CNEO_1308).
* Hydroxyacetone => Propane-1,2-diol. Propane-1,2-diol + NAD+ <=> Hydroxyacetone + NADH + H+ (R10717, EC 1.1.1.6). Catalysed by glycerol dehydrogenase: gldA (CNEO_4163).
* Propane-1,2-diol <=> (S)-Lactaldehyde. Propane-1,2-diol + NAD+ <=> (S)-Lactaldehyde + NADH + H+ (R02257, EC 1.1.1.77). Catalysed by lactaldehyde reductase: fucO (CNEO_0902).
* (S)-Lactaldehyde <=> Methylglyoxal. (S)-Lactaldehyde + NAD+ <=> Methylglyoxal + NADH + H+ (R10715, EC 1.1.1.6). Catalysed by glycerol dehydrogenase: gldA.
* Propanal => Propanoyl-CoA. Propanal + NAD+ + CoA <=> Propanoyl-CoA + NADH + H+ (R09097, EC 1.2.1.87). Catalysed by propionaldehyde dehydrogenase: eutE (CNEO_2844).
* (S)-Lactate <=> Lactoyl-CoA. Lactoyl-CoA + Propanoate <=> (S)-Lactate + Propanoyl-CoA (R01449, EC 2.8.3.1). Catalysed by propionate CoA-transferase: CNEO_1656.
